Organism: Sulfidibacter corallicola. Proteins placed by automatic annotation (unreviewed entries).

Sub-pathway: 5-phospho-alpha-D-ribose 1-diphosphate from D-ribose 5-phosphate (route I)
Step 1 of 1: ribose-phosphate diphosphokinase (EC 2.7.6.1). Genes: prs (J3U87_10880, A0A8A4TV18)
  D-ribose 5-phosphate + ATP = 5-phospho-alpha-D-ribose 1-diphosphate + AMP + H(+) [RHEA:15609]

Pathway: 5-phospho-alpha-D-ribose 1-diphosphate biosynthesis (metabolic intermediate biosynthesis) in Sulfidibacter corallicola.
